AA14G00065 targets
Aethionema arabicum, PlantRegMap

Method: promoter scan with the factor's binding motif, no further support

Genes with the motif in their promoter (131):
AA21G00065, AA27G00027, AA5G00130, AA40G00116, AA44G00648, AA38G00076, AA53G00899, AA44G00579, AA96G00008, AA2G00073, AA44G00196, AA537G00003, AA54G00228, AA103G00006, AA53G00496, AA4G00270, AA32G00595, AA11G00056, AA40G00374, AA175G00006, AA54G00086, AA29G00174, AA4G00029, AA65G00061, AA127G00020,
AA53G01366, AA44G00231, AA12G00018, AA31G00505, AA4G00052, AA19G00462, AA40G00550, AA29G00227, AA26G00787, AA39G00352, AA168G00044, AA39G00113, AA40G00281, AA97G00026, AA75G00034, AA43G00015, AA11G00017, AA39G00004, AA21G00392, AA147G00001, AA147G00006, AA53G00296, AA4G00272, AA6G00023, AA8G00341,
AA31G00425, AA65G00192, AA62G00009, AA65G00030, AA40G00397, AA53G01006, AA29G00147, AA96G00151, AA57G00200, AA57G00501, AA5G00274, AA40G00141, AA26G00236, AA1G00102, AA40G00117, AA61G00673, AA27G00017, AA87G00149, AA9G00197, AA14G00041, AA60G00017, AA39G00486, AA20G00028, AA29G00205, AA10G00182,
AA117G00001, AA60G00212, AA32G00329, AA106G00009, AA81G00063, AA30G00129, AA32G00653, AA102G00161, AA65G00354, AA20G00026, AA32G01040, AA54G00315, AA26G00676, AA26G00235, AA19G00358, AA6G00180, AA4G00057, AA33G00140, AA32G00535, AA19G00474, AA48G00015, AA9G00196, AA61G00131, AA61G00466, AA21G00343,
AA37G00146, AA10G00116, AA102G00121, AA57G00103, AA87G00309, AA44G00011, AA48G00028, AA105G00041, AA53G00660, AA56G00009, AA53G01333, AA17G00120, AA57G00521, AA57G00145, AA11G00020, AA16G00131, AA43G00014, AA6G00335, AA32G00328, AA48G00030, AA30G00128, AA61G00237, AA134G00034, AA7G00004, AA31G00145,
AA30G00366, AA57G00431, AA39G00469, AA318G00008, AA61G00353, AA44G00516
